Organism: Homo sapiens

Predicted complexes listed under this subunit:
[this subunit], SUSD3, CD207 [hu.MAP]

Subunit: S100A7A